# ABC transporters - Paraburkholderia ginsengisoli
KEGG pathway pgis02010
Organism: Paraburkholderia ginsengisoli (Prokaryotes > Bacteria > Betaproteobacteria > Paraburkholderia)
Derived from the reference map by orthology, which does not show that the pathway is active here.
Class: Environmental Information Processing > Membrane transport

Interactions and regulation (reference wiring, genes placed by orthology)
* Sulfate/Thiosulfate is linked to the complex of I6I06_05035 [cysA] + cysW + cysT + I6I06_10415 [cysP] (relation type not given).
* Orthophosphate is linked to the complex of pstB + pstA + pstC + pstS (relation type not given).
* L-Lysine/L-Arginine/L-Ornithine is linked to the complex of I6I06_05890 [argT] group (I6I06_05890 [argT], I6I06_11215 [argT], I6I06_19540 [argT], I6I06_27715 [argT]) + hisQ + I6I06_05935 [hisM]/I6I06_07590 [hisM] + I6I06_05930 [hisP]/I6I06_07595 [hisP] (relation type not given).
* L-Histidine is linked to the complex of I6I06_05930 [hisP]/I6I06_07595 [hisP] + hisQ + I6I06_05935 [hisM]/I6I06_07590 [hisM] + I6I06_07580 [hisJ] (relation type not given).
* Alkanesulfonate is linked to the complex of I6I06_03680 [ssuB] group (I6I06_03680 [ssuB], I6I06_04755 [ssuB], I6I06_05155 [ssuB], I6I06_20500 [ssuB], I6I06_21445 [ssuB], I6I06_26390 [ssuB], I6I06_26500 [ssuB], I6I06_26845 [ssuB]) + ssuC group (ssuC, I6I06_03685 [ssuC], I6I06_04750 [ssuC], I6I06_20505 [ssuC], I6I06_20510 [ssuC], I6I06_21440 [ssuC], I6I06_26385 [ssuC], I6I06_26505 [ssuC], I6I06_26850 [ssuC]) + I6I06_04760 [ssuA] group (I6I06_04760 [ssuA], I6I06_05965 [ssuA], I6I06_06530 [ssuA], I6I06_20515 [ssuA], I6I06_20545 [ssuA], I6I06_21185 [ssuA], I6I06_21450 [ssuA], I6I06_22880 [ssuA], I6I06_26395 [ssuA], I6I06_26425 [ssuA], I6I06_26495 [ssuA], I6I06_26840 [ssuA], I6I06_28095 [ssuA]) (relation type not given).
* L-Glutamate/L-Aspartate is linked to the complex of I6I06_14605 [gltL] + I6I06_14595 [gltJ] + gltK + I6I06_14590 [gltI] (relation type not given).
* Fe3+ is linked to the complex of I6I06_20925 [afuC] + I6I06_20930 [afuB] + I6I06_20935 [afuA] (relation type not given).
* Molybdate is linked to the complex of I6I06_17460 [modC] + modB + modA/I6I06_18640 [modA]/I6I06_21010 [modA] (relation type not given).
* L-Cystine is linked to the complex of I6I06_05315 [tcyB] + I6I06_01140 [tcyA]/I6I06_05310 [tcyA] (relation type not given).
* L-Amino acid is linked to I6I06_26630 [aapP] (relation type not given).
* L-Glutamate is linked to the complex of I6I06_22725 [gluA] + I6I06_22740 [gluD] + I6I06_22735 [gluC] + I6I06_22730 [gluB] (relation type not given).
* Putrescine is linked to the complex of I6I06_03200 [potI] + potA + I6I06_03185 [potF] + I6I06_03195 [potH] (relation type not given).
* 2-Aminoethylphosphonate is linked to the complex of phnV + phnT + phnS + phnU (relation type not given).
* Maltose/Maltodextrin is linked to ugpC/I6I06_19845 [msmX] (relation type not given).
* Betaine/Choline/L-Proline is linked to the complex of I6I06_22140 [proV] + choW + I6I06_22280 [proX] (relation type not given).
* Betaine/Choline/L-Proline is linked to the complex of I6I06_28310 [opuA] + I6I06_28295 [opuBD]/I6I06_28305 [opuBD] + I6I06_28300 [opuC] (relation type not given).
* Galactose oligosaccharide/Cyclomaltodextrin/Maltodextrin is linked to ugpC/I6I06_19845 [msmX] (relation type not given).
* L-Valine/L-Leucine/L-Isoleucine is linked to the complex of I6I06_00715 [livF] group (I6I06_00715 [livF], I6I06_08390 [livF], I6I06_11670 [livF], I6I06_11710 [livF], I6I06_15695 [livF], I6I06_17920 [livF], I6I06_18165 [livF], I6I06_22090 [livF], I6I06_26115 [livF]) + I6I06_08385 [livG] group (I6I06_08385 [livG], I6I06_11705 [livG], I6I06_11665 [livG], I6I06_15690 [livG], I6I06_17915 [livG], I6I06_18160 [livG], I6I06_22095 [livG], I6I06_26120 [livG]) + I6I06_26125 [livH] group (I6I06_26125 [livH], I6I06_00705 [livM], I6I06_08385 [livG], I6I06_11685 [livM], I6I06_11705 [livG], I6I06_15685 [livM], I6I06_17910 [livM], I6I06_18155 [livM], I6I06_22100 [livM]) + I6I06_00700 [livH] group (I6I06_00700 [livH], I6I06_08380 [livH], I6I06_11680 [livH], I6I06_11700 [livH], I6I06_15680 [livH], I6I06_17905 [livH], I6I06_18150 [livH], I6I06_22105 [livH], I6I06_26125 [livH]) + I6I06_06025 [livK] group (I6I06_06025 [livK], I6I06_06820 [livK], I6I06_08170 [livK], I6I06_08375 [livK], I6I06_10270 [livK], I6I06_10720 [livK], I6I06_11675 [livK], I6I06_11690 [livK], I6I06_11695 [livK], I6I06_11815 [livK], I6I06_15675 [livK], I6I06_17890 [livK], I6I06_17900 [livK], I6I06_18145 [livK], I6I06_18600 [livK], I6I06_22085 [livK], I6I06_23090 [livK], I6I06_26110 [livK]) (relation type not given).
* Melibiose/Raffinose/Isomaltotriose is linked to ugpC/I6I06_19845 [msmX] (relation type not given).
* Mannitol/D-Sorbitol is linked to the complex of ugpC/I6I06_19845 [msmX] + I6I06_15190 [smoG] + I6I06_15185 [smoF] + I6I06_15180 [smoE] (relation type not given).
* D-Methionine is linked to the complex of I6I06_16690 [metN]/I6I06_25305 [metN] + I6I06_16695 [metI]/I6I06_25300 [metI] + I6I06_09930 [metQ] group (I6I06_09930 [metQ], I6I06_16700 [metQ], I6I06_19530 [metQ], I6I06_25315 [metQ], I6I06_25675 [metQ], I6I06_26450 [metQ]) (relation type not given).
* Urea is linked to the complex of urtE + urtD + urtC + urtB + urtA (relation type not given).
* Sucrose/Maltose/alpha,alpha-Trehalose is linked to ugpC/I6I06_19845 [msmX] (relation type not given).
* Dipeptide/Heme/5-Aminolevulinate is linked to the complex of I6I06_12340 [dppF] + I6I06_12335 [dppD] + I6I06_12330 [dppC] + I6I06_12325 [dppB] + I6I06_10345 [dppA]/I6I06_12315 [dppA]/I6I06_12320 [dppA] (relation type not given).
* alpha,alpha-Trehalose/Maltose is linked to ugpC (relation type not given).
* Glutathione is linked to the complex of I6I06_15760 [gsiA] + gsiD + gsiC + gsiB (relation type not given).
* Cellobiose is linked to ugpC/I6I06_19845 [msmX] (relation type not given).
* alpha-1,5-L-Arabinobiose/alpha-1,5-L-Arabinotriose/alpha-1,5-L-Arabinotetraose is linked to ugpC/I6I06_19845 [msmX] (relation type not given).
* Chitobiose is linked to ugpC/I6I06_19845 [msmX] (relation type not given).
* Phospholipid is linked to the complex of I6I06_10225 [mlaF]/I6I06_13555 [mlaF] + mlaE/I6I06_10230 [mlaE] + I6I06_13575 [mlaC]/I6I06_28005 [mlaC] + mlaD/I6I06_10220 [mlaD] + I6I06_13580 [mlaB] (relation type not given).
* D-Glucose/D-Mannose is linked to the complex of ugpC/I6I06_19845 [msmX] + I6I06_07890 [gtsC]/I6I06_19840 [gtsC] + I6I06_07895 [gtsB]/I6I06_19835 [gtsB] + I6I06_07900 [gtsA]/I6I06_19830 [gtsA]/I6I06_24575 [gtsA] (relation type not given).
* Adenosine/Inosine/Uridine is linked to the complex of I6I06_01375 [bmpA]/I6I06_03090 [bmpA] + I6I06_03085 [nupC] + I6I06_03075 [nupA] + I6I06_03080 [nupB] (relation type not given).
* L-Arabinose is linked to the complex of araG + araH + I6I06_11435 [araF]/I6I06_14385 [araF] (relation type not given).
* D-Xylose is linked to the complex of xylG + I6I06_17775 [xylH] + xylF (relation type not given).
* AI-2/D-Ribose/D-Xylose is linked to the complex of I6I06_03400 [rbsA] group (I6I06_03400 [rbsA], I6I06_08210 [rbsA], I6I06_15235 [rbsA], I6I06_18580 [rbsA]) + I6I06_03405 [rbsC] group (I6I06_03405 [rbsC], I6I06_08205 [rbsC], I6I06_15240 [rbsC], I6I06_18585 [rbsC]) + I6I06_03395 [rbsB] group (I6I06_03395 [rbsB], I6I06_08200 [rbsB], I6I06_15230 [rbsB], I6I06_16890 [rbsB], I6I06_18590 [rbsB], I6I06_26655 [rbsB]) (relation type not given).
* D-Galactofuranose is linked to the complex of I6I06_10780 [ytfQ]/I6I06_20840 [ytfQ] + I6I06_10785 [ytfR]/I6I06_20845 [ytfR] + yjfF group (yjfF, I6I06_10790 [ytfT], I6I06_10795 [ytfT], I6I06_20850 [ytfT]) (relation type not given).
* D-Fructose is linked to the complex of I6I06_25035 [frcA] + I6I06_25030 [frcC] + I6I06_25025 [frcB] (relation type not given).
* D-Rhamnose is linked to the complex of I6I06_24275 [rhaT] + I6I06_24265 [rhaQ] + I6I06_24270 [rhaP] + rhaS (relation type not given).
* sn-Glycerol 3-phosphate is linked to the complex of I6I06_13845 [ugpC] + ugpE + ugpA + ugpB (relation type not given).
* Glycerol is linked to the complex of I6I06_19770 [glpS] + I6I06_19785 [glpQ] + I6I06_19780 [glpP] + I6I06_19795 [glpV] + I6I06_19775 [glpT] (relation type not given).

Genes
* I6I06_10415: sulfate ABC transporter substrate-binding protein [K02048]
* I6I06_05050: sulfate ABC transporter substrate-binding protein [K23163]
* cysT (I6I06_05045): sulfate ABC transporter permease subunit CysT [K02046]
* cysW (I6I06_05040): sulfate ABC transporter permease subunit CysW [K02047]
* I6I06_05035: sulfate ABC transporter ATP-binding protein [K02045; EC 7.3.2.3]
* I6I06_04760: ABC transporter substrate-binding protein [K15553]
* I6I06_05965: ABC transporter substrate-binding protein [K15553]
* I6I06_06530: ABC transporter substrate-binding protein [K15553]
* I6I06_20515: ABC transporter substrate-binding protein [K15553]
* I6I06_20545: aliphatic sulfonate ABC transporter substrate-binding protein [K15553]
* I6I06_21185: sulfonate ABC transporter substrate-binding protein [K15553]
* I6I06_21450: ABC transporter substrate-binding protein [K15553]
* I6I06_22880: aliphatic sulfonate ABC transporter substrate-binding protein [K15553]
* I6I06_26395: ABC transporter substrate-binding protein [K15553]
* I6I06_26425: aliphatic sulfonate ABC transporter substrate-binding protein [K15553]
* I6I06_26495: ABC transporter substrate-binding protein [K15553]
* I6I06_26840: ABC transporter substrate-binding protein [K15553]
* I6I06_28095: sulfonate ABC transporter substrate-binding protein [K15553]
* I6I06_03685: ABC transporter permease [K15554]
* I6I06_04750: ABC transporter permease [K15554]
* ssuC (I6I06_05160): aliphatic sulfonate ABC transporter permease SsuC [K15554]
* I6I06_20505: ABC transporter permease [K15554]
* I6I06_20510: ABC transporter permease [K15554]
* I6I06_21440: ABC transporter permease [K15554]
* I6I06_26385: ABC transporter permease [K15554]
* I6I06_26505: ABC transporter permease subunit [K15554]
* I6I06_26850: ABC transporter permease [K15554]
* I6I06_03680: ABC transporter ATP-binding protein [K15555; EC 7.6.2.14]
* I6I06_04755: ABC transporter ATP-binding protein [K15555; EC 7.6.2.14]
* I6I06_05155: ATP-binding cassette domain-containing protein [K15555; EC 7.6.2.14]
* I6I06_20500: ABC transporter ATP-binding protein [K15555; EC 7.6.2.14]
* I6I06_21445: ABC transporter ATP-binding protein [K15555; EC 7.6.2.14]
* I6I06_26390: ABC transporter ATP-binding protein [K15555; EC 7.6.2.14]
* I6I06_26500: ABC transporter ATP-binding protein [K15555; EC 7.6.2.14]
* I6I06_26845: ABC transporter ATP-binding protein [K15555; EC 7.6.2.14]
* modA (I6I06_17470): molybdate ABC transporter substrate-binding protein [K02020]
* I6I06_18640: substrate-binding domain-containing protein [K02020]
* I6I06_21010: substrate-binding domain-containing protein [K02020]
* modB (I6I06_17465): molybdate ABC transporter permease subunit [K02018]
* I6I06_17460: ATP-binding cassette domain-containing protein [K02017; EC 7.3.2.5]
* I6I06_20935: iron ABC transporter substrate-binding protein [K02012]
* I6I06_20930: iron ABC transporter permease [K02011]
* I6I06_20925: ABC transporter ATP-binding protein [K02010; EC 7.2.2.7]
* I6I06_03185: polyamine ABC transporter substrate-binding protein [K11073]
* I6I06_03200: ABC transporter permease subunit [K11074]
* I6I06_03195: ABC transporter permease subunit [K11075]
* potA (I6I06_03190): polyamine ABC transporter ATP-binding protein [K11076; EC 7.6.2.16]
* phnS (I6I06_20720): 2-aminoethylphosphonate ABC transporter substrate-binding protein [K11081]
* phnV (I6I06_20735): 2-aminoethylphosphonate ABC transport system, membrane component PhnV [K11082]
* phnU (I6I06_20730): 2-aminoethylphosphonate ABC transporter permease subunit [K11083]
* phnT (I6I06_20725): 2-aminoethylphosphonate ABC transport system ATP-binding subunit PhnT [K11084]
* I6I06_22280: glycine betaine ABC transporter substrate-binding protein [K02002]
* choW (I6I06_22145): choline ABC transporter permease subunit [K02001]
* I6I06_22140: glycine betaine/L-proline ABC transporter ATP-binding protein [K02000; EC 7.6.2.9]
* I6I06_28300: glycine betaine ABC transporter substrate-binding protein [K05845]
* I6I06_28295: ABC transporter permease [K05846]
* I6I06_28305: ABC transporter permease [K05846]
* I6I06_28310: ABC transporter ATP-binding protein [K05847; EC 7.6.2.9]
* ugpC (I6I06_15200): sn-glycerol-3-phosphate ABC transporter ATP-binding protein UgpC [K10111; EC 7.5.2.-]
* ugpC (I6I06_18835): sn-glycerol-3-phosphate ABC transporter ATP-binding protein UgpC [K10111; EC 7.5.2.-]
* ugpC (I6I06_25015): sn-glycerol-3-phosphate ABC transporter ATP-binding protein UgpC [K10111; EC 7.5.2.-]
* ugpC (I6I06_07885): sn-glycerol-3-phosphate ABC transporter ATP-binding protein UgpC [K10112; EC 7.5.2.-]
* I6I06_19845: ABC transporter ATP-binding protein [K10112; EC 7.5.2.-]
* ugpC (I6I06_27220): sn-glycerol-3-phosphate ABC transporter ATP-binding protein UgpC [K10112; EC 7.5.2.-]
* I6I06_15180: sugar ABC transporter substrate-binding protein [K10227]
* I6I06_15185: sugar ABC transporter permease [K10228]
* I6I06_15190: carbohydrate ABC transporter permease [K10229]
* I6I06_13575: ABC transporter substrate-binding protein [K07323]
* I6I06_28005: ABC transporter substrate-binding protein [K07323]
* I6I06_10220: MCE family protein [K02067]
* mlaD (I6I06_13565): outer membrane lipid asymmetry maintenance protein MlaD [K02067]
* I6I06_10230: ABC transporter permease [K02066]
* mlaE (I6I06_13560): lipid asymmetry maintenance ABC transporter permease subunit MlaE [K02066]
* I6I06_13580: STAS domain-containing protein [K07122]
* I6I06_10225: ATP-binding cassette domain-containing protein [K02065]
* I6I06_13555: ABC transporter ATP-binding protein [K02065]
* I6I06_01375: BMP family ABC transporter substrate-binding protein [K07335]
* I6I06_03090: BMP family ABC transporter substrate-binding protein [K07335]
* I6I06_03080: ABC transporter permease [K23535]
* I6I06_03085: ABC transporter permease [K23536]
* I6I06_03075: ABC transporter ATP-binding protein [K23537]
* I6I06_07900: carbohydrate ABC transporter substrate-binding protein [K17315]
* I6I06_19830: carbohydrate ABC transporter substrate-binding protein [K17315]
* I6I06_24575: carbohydrate ABC transporter substrate-binding protein [K17315]
* I6I06_07895: sugar ABC transporter permease [K17316]
* I6I06_19835: sugar ABC transporter permease [K17316]
* I6I06_07890: carbohydrate ABC transporter permease [K17317]
* I6I06_19840: carbohydrate ABC transporter permease [K17317]
* I6I06_03395: sugar ABC transporter substrate-binding protein [K10439]
* I6I06_08200: substrate-binding domain-containing protein [K10439]
* I6I06_15230: ABC transporter substrate-binding protein [K10439]
* I6I06_16890: sugar ABC transporter substrate-binding protein [K10439]
* I6I06_18590: substrate-binding domain-containing protein [K10439]
* I6I06_26655: substrate-binding domain-containing protein [K10439]
* I6I06_03405: ABC transporter permease [K10440]
* I6I06_08205: ABC transporter permease [K10440]
* I6I06_15240: ABC transporter permease [K10440]
* I6I06_18585: ABC transporter permease [K10440]
* I6I06_03400: sugar ABC transporter ATP-binding protein [K10441; EC 7.5.2.7]
* I6I06_08210: sugar ABC transporter ATP-binding protein [K10441; EC 7.5.2.7]
* I6I06_15235: sugar ABC transporter ATP-binding protein [K10441; EC 7.5.2.7]
* I6I06_18580: sugar ABC transporter ATP-binding protein [K10441; EC 7.5.2.7]
* I6I06_11435: arabinose ABC transporter substrate-binding protein [K10537]
* I6I06_14385: arabinose ABC transporter substrate-binding protein [K10537]
* araH (I6I06_11425): L-arabinose ABC transporter permease AraH [K10538]
* araH (I6I06_14395): L-arabinose ABC transporter permease AraH [K10538]
* araG (I6I06_11430): L-arabinose ABC transporter ATP-binding protein AraG [K10539; EC 7.5.2.12]
* araG (I6I06_14390): L-arabinose ABC transporter ATP-binding protein AraG [K10539; EC 7.5.2.12]
* I6I06_10780: ABC transporter substrate-binding protein [K23508]
* I6I06_20840: ABC transporter substrate-binding protein [K23508]
* I6I06_10790: ABC transporter permease [K23509]
* I6I06_10795: ABC transporter permease [K23509]
* I6I06_20850: ABC transporter permease [K23509]
* yjfF (I6I06_20855): sugar ABC transporter permease YjfF [K23509]
* I6I06_10785: sugar ABC transporter ATP-binding protein [K10820; EC 7.5.2.9]
* I6I06_20845: sugar ABC transporter ATP-binding protein [K10820; EC 7.5.2.9]
* xylF (I6I06_17765): D-xylose ABC transporter substrate-binding protein [K10543]
* I6I06_17775: sugar ABC transporter permease [K10544]
* xylG (I6I06_17770): D-xylose ABC transporter ATP-binding protein [K10545; EC 7.5.2.10]
* I6I06_25025: sugar ABC transporter substrate-binding protein [K10552]
* I6I06_25030: ABC transporter permease [K10553]
* I6I06_25035: sugar ABC transporter ATP-binding protein [K10554]
* rhaS (I6I06_24260): rhamnose ABC transporter substrate-binding protein [K10559]
* I6I06_24270: ABC transporter permease [K10560]
* I6I06_24265: ABC transporter permease [K10561]
* I6I06_24275: sugar ABC transporter ATP-binding protein [K10562; EC 7.5.2.-]
* I6I06_19795: carbohydrate ABC transporter substrate-binding protein [K17321]
* I6I06_19780: sugar ABC transporter permease [K17322]
* I6I06_19785: carbohydrate ABC transporter permease [K17323]
* I6I06_19770: ABC transporter ATP-binding protein [K17324]
* I6I06_19775: ABC transporter ATP-binding protein [K17325]
* ugpB (I6I06_13860): sn-glycerol-3-phosphate ABC transporter substrate-binding protein UgpB [K05813]
* ugpA (I6I06_13855): sn-glycerol-3-phosphate ABC transporter permease UgpA [K05814]
* ugpE (I6I06_13850): sn-glycerol-3-phosphate ABC transporter permease UgpE [K05815]
* I6I06_13845: sn-glycerol-3-phosphate import ATP-binding protein UgpC [K05816; EC 7.6.2.10]
* pstS (I6I06_00495): phosphate ABC transporter substrate-binding protein PstS [K02040]
* pstS (I6I06_12560): phosphate ABC transporter substrate-binding protein PstS [K02040]
* pstS (I6I06_12575): phosphate ABC transporter substrate-binding protein PstS [K02040]
* pstC (I6I06_00500): phosphate ABC transporter permease PstC [K02037]
* pstC (I6I06_12555): phosphate ABC transporter permease subunit PstC [K02037]
* pstA (I6I06_00505): phosphate ABC transporter permease PstA [K02038]
* pstA (I6I06_12550): phosphate ABC transporter permease PstA [K02038]
* pstB (I6I06_00510): phosphate ABC transporter ATP-binding protein PstB [K02036; EC 7.3.2.1]
* pstB (I6I06_12545): phosphate ABC transporter ATP-binding protein PstB [K02036; EC 7.3.2.1]
* I6I06_05890: ABC transporter substrate-binding protein [K10013]
* I6I06_11215: ABC transporter substrate-binding protein [K10013]
* I6I06_19540: ABC transporter substrate-binding protein [K10013]
* I6I06_27715: transporter substrate-binding domain-containing protein [K10013]
* I6I06_05935: ABC transporter permease [K10015]
* I6I06_07590: ABC transporter permease [K10015]
* hisQ (I6I06_05940): histidine ABC transporter permease HisQ [K10016]
* hisQ (I6I06_07585): histidine ABC transporter permease HisQ [K10016]
* I6I06_05930: ATP-binding cassette domain-containing protein [K10017; EC 7.4.2.1]
* I6I06_07595: ATP-binding cassette domain-containing protein [K10017; EC 7.4.2.1]
* I6I06_07580: ABC transporter substrate-binding protein [K10014]
* I6I06_14590: glutamate/aspartate ABC transporter substrate-binding protein [K10001]
* gltK (I6I06_14600): glutamate/aspartate ABC transporter permease GltK [K10002]
* I6I06_14595: amino acid ABC transporter permease [K10003]
* I6I06_14605: amino acid ABC transporter ATP-binding protein [K10004; EC 7.4.2.1]
* I6I06_26630: amino acid ABC transporter ATP-binding protein [K09972; EC 7.4.2.1]
* I6I06_22730: glutamate ABC transporter substrate-binding protein [K10005]
* I6I06_22735: amino acid ABC transporter permease [K10006]
* I6I06_22740: amino acid ABC transporter permease [K10007]
* I6I06_22725: amino acid ABC transporter ATP-binding protein [K10008; EC 7.4.2.1]
* I6I06_01140: amino acid ABC transporter substrate-binding protein [K02424]
* I6I06_05310: cystine ABC transporter substrate-binding protein [K02424]
* I6I06_05315: amino acid ABC transporter permease [K10009]
* I6I06_06025: branched-chain amino acid ABC transporter substrate-binding protein [K01999]
* I6I06_06820: branched-chain amino acid ABC transporter substrate-binding protein [K01999]
* I6I06_08170: ABC transporter substrate-binding protein [K01999]
* I6I06_08375: ABC transporter substrate-binding protein [K01999]
* I6I06_10270: ABC transporter substrate-binding protein [K01999]
* I6I06_10720: branched-chain amino acid ABC transporter substrate-binding protein [K01999]
* I6I06_11675: ABC transporter substrate-binding protein [K01999]
* I6I06_11690: ABC transporter substrate-binding protein [K01999]
* I6I06_11695: ABC transporter substrate-binding protein [K01999]
* I6I06_11815: branched-chain amino acid ABC transporter substrate-binding protein [K01999]
* I6I06_15675: branched-chain amino acid ABC transporter substrate-binding protein [K01999]
* I6I06_17890: ABC transporter substrate-binding protein [K01999]
* I6I06_17900: ABC transporter substrate-binding protein [K01999]
* I6I06_18145: ABC transporter substrate-binding protein [K01999]
* I6I06_18600: branched-chain amino acid ABC transporter substrate-binding protein [K01999]
* I6I06_22085: ABC transporter substrate-binding protein [K01999]
* I6I06_23090: branched-chain amino acid ABC transporter substrate-binding protein [K01999]
* I6I06_26110: ABC transporter substrate-binding protein [K01999]
* I6I06_00700: branched-chain amino acid ABC transporter permease [K01997]
* I6I06_08380: branched-chain amino acid ABC transporter permease [K01997]
* I6I06_11680: branched-chain amino acid ABC transporter permease [K01997]
* I6I06_11700: branched-chain amino acid ABC transporter permease [K01997]
* I6I06_15680: branched-chain amino acid ABC transporter permease [K01997]
* I6I06_17905: branched-chain amino acid ABC transporter permease [K01997]
* I6I06_18150: branched-chain amino acid ABC transporter permease [K01997]
* I6I06_22105: branched-chain amino acid ABC transporter permease [K01997]
* I6I06_26125: ABC transporter permease [K01997, K01998]
* I6I06_00705: branched-chain amino acid ABC transporter permease [K01998]
* I6I06_08385: branched-chain amino acid ABC transporter ATP-binding protein/permease [K01995, K01998]
* I6I06_11685: branched-chain amino acid ABC transporter permease [K01998]
* I6I06_11705: branched-chain amino acid ABC transporter ATP-binding protein/permease [K01995, K01998]
* I6I06_15685: ABC transporter ATP-binding protein [K01998]
* I6I06_17910: branched-chain amino acid ABC transporter permease [K01998]
* I6I06_18155: branched-chain amino acid ABC transporter permease [K01998]
* I6I06_22100: branched-chain amino acid ABC transporter permease [K01998]
* I6I06_11665: ABC transporter ATP-binding protein [K01995]
* I6I06_15690: ABC transporter ATP-binding protein [K01995]
* I6I06_17915: ABC transporter ATP-binding protein [K01995]
* I6I06_18160: ABC transporter ATP-binding protein [K01995]
* I6I06_22095: ABC transporter ATP-binding protein [K01995]
* I6I06_26120: ABC transporter ATP-binding protein [K01995]
* I6I06_00715: ABC transporter ATP-binding protein [K01996]
* I6I06_08390: ABC transporter ATP-binding protein [K01996]
* I6I06_11670: ABC transporter ATP-binding protein [K01996]
* I6I06_11710: ABC transporter ATP-binding protein [K01996]
* I6I06_15695: ABC transporter ATP-binding protein [K01996]
* I6I06_17920: ABC transporter ATP-binding protein [K01996]
* I6I06_18165: ABC transporter ATP-binding protein [K01996]
* I6I06_22090: ABC transporter ATP-binding protein [K01996]
* I6I06_26115: ABC transporter ATP-binding protein [K01996]
* I6I06_09930: MetQ/NlpA family ABC transporter substrate-binding protein [K02073]
* I6I06_16700: MetQ/NlpA family ABC transporter substrate-binding protein [K02073]
* I6I06_19530: MetQ/NlpA family ABC transporter substrate-binding protein [K02073]
* I6I06_25315: MetQ/NlpA family ABC transporter substrate-binding protein [K02073]
* I6I06_25675: MetQ/NlpA family lipoprotein [K02073]
* I6I06_26450: methionine-binding protein [K02073]
* I6I06_16695: ABC transporter permease [K02072]
* I6I06_25300: ABC transporter permease [K02072]
* I6I06_16690: methionine ABC transporter ATP-binding protein [K02071]
* I6I06_25305: ATP-binding cassette domain-containing protein [K02071]
* urtA (I6I06_08260): urea ABC transporter substrate-binding protein [K11959]
* urtB (I6I06_08270): urea ABC transporter permease subunit UrtB [K11960]
* urtC (I6I06_08275): urea ABC transporter permease subunit UrtC [K11961]
* urtD (I6I06_08280): urea ABC transporter ATP-binding protein UrtD [K11962]
* urtE (I6I06_08285): urea ABC transporter ATP-binding subunit UrtE [K11963]
* I6I06_10345: ABC transporter substrate-binding protein [K12368]
* I6I06_12315: ABC transporter substrate-binding protein [K12368]
* I6I06_12320: ABC transporter substrate-binding protein [K12368]
* I6I06_12325: ABC transporter permease subunit [K12369]
* I6I06_12330: ABC transporter permease subunit [K12370]
* I6I06_12335: ABC transporter ATP-binding protein [K12371]
* I6I06_12340: ABC transporter ATP-binding protein [K12372]
* gsiB (I6I06_15765): glutathione ABC transporter substrate-binding protein GsiB [K13889]
* gsiC (I6I06_15770): glutathione ABC transporter permease GsiC [K13890]
* gsiD (I6I06_15775): glutathione ABC transporter permease GsiD [K13891]
* I6I06_15760: dipeptide ABC transporter ATP-binding protein [K13892]
* I6I06_02600: ABC transporter substrate-binding protein [K13893]
